Gut microbiome atlas model msp_0672: Porphyrin and chlorophyll metabolism
Organism: unclassified Opitutae (metagenomic species pangenome msp_0672)
18 reactions.
The model file names no subsystems; reactions are grouped by the subsystem or pathway that their identifiers have in BiGG, VMH, KEGG or MetaCyc, so a group may be only a fragment of its pathway.

1. 5-Aminolevulinate hydro-lyase(adding 5-aminolevulinate and (rxn00029), EC 4.2.1.24
   2 5-Aminolevulinate → 2 H2O + H+ + Porphobilinogen  (cytosol)

2. Porphobilinogen ammonia-lyase (polymerizing) (rxn00060), EC 2.5.1.61, 4.3.1.8
   H2O + 4 Porphobilinogen → 4 NH3 + Hydroxymethylbilane  (cytosol)

3. Hydroxymethylbilane hydro-lyase(cyclizing) (rxn02264), EC 4.2.1.75
   Hydroxymethylbilane ⇌ H2O + UroporphyrinogenIII  (cytosol)

4. S-Adenosyl-L-methionine:uroporphyrin-III C-methyltransferase (rxn02287), EC 2.1.1.107
   2 S-Adenosyl-L-methionine + UroporphyrinogenIII ⇌ 2 S-Adenosyl-homocysteine + 2 H+ + Precorrin 2  (cytosol)

5. S-Adenosyl-L-methionine:precorrin-3B C17-methyltransferase (rxn03513), EC 2.1.1.131
   S-Adenosyl-L-methionine + Precorrin 3B ⇌ S-Adenosyl-homocysteine + 2 H+ + Precorrin 4  (cytosol)

6. S-adenosyl-L-methionine:precorrin-4 C11 methyltransferase (rxn03514), EC 2.1.1.133
   S-Adenosyl-L-methionine + Precorrin 4 ⇌ S-Adenosyl-homocysteine + H+ + Precorrin 5  (cytosol)

7. precorrin-3B C17-methyltransferase (rxn04047), EC 2.1.1.131
   S-Adenosyl-L-methionine + Cobalt-precorrin 3 ⇌ S-Adenosyl-homocysteine + H+ + Cobalt-precorrin 4  (cytosol)

8. cobalt-precorrin-4 methyltransferase (rxn04048), EC 2.1.1.133
   S-Adenosyl-L-methionine + Cobalt-precorrin 4 ⇌ S-Adenosyl-homocysteine + Cobalt-precorrin 5  (cytosol)

9. Uroporphyrinogen-III carboxy-lyase (rxn02288), EC 4.1.1.37
   4 H+ + UroporphyrinogenIII ⇌ 4 CO2 + CoproporphyrinogenIII  (cytosol)

10. coproporphyrinogen-III:S-adenosyl-L-methionine (rxn04704), EC 1.3.99.22
   2 S-Adenosyl-L-methionine + CoproporphyrinogenIII ⇌ 2 CO2 + 2 L-Methionine + ProtoporphyrinogenIX + 2 5'-Deoxyadenosine  (cytosol)

11. Fe(II):oxygen oxidoreductase (rxn00056), EC 1.16.3.1
   O2 + 4 H+ + 4 Fe2+ → 2 H2O + 4 fe3  (cytosol)

12. Protoporphyrin ferro-lyase (rxn00224), EC 4.99.1.1
   Protoporphyrin + Fe2+ → Heme + 2 H+  (cytosol)

13. (S)-4-Amino-5-oxopentanoate 4,5-aminomutase (rxn01629), EC 5.4.3.8
   5-Aminolevulinate ⇌ L-Glutamate1-semialdehyde  (cytosol)

14. L-glutamate-semialdehyde: NADP+ (rxn06591), EC 1.2.1.70
   NADPH + H+ + L-Glutamyl-tRNA-Glu ⇌ NADP + L-Glutamate1-semialdehyde + tRNA-Glu  (cytosol)

15. L-Glutamate:tRNA(Glu) ligase (AMP-forming) (rxn06937), EC 6.1.1.17, 6.1.1.24
   ATP + L-Glutamate + H+ + tRNA-Glu → PPi + AMP + L-Glutamyl-tRNA-Glu  (cytosol)

16. Mg-protoporphyrin IX magnesium-lyase (rxn02733), EC 6.6.1.1
   H2O + ATP + Mg + Protoporphyrin ⇌ ADP + Phosphate + 3 H+ + Mg-protoporphyrin IX  (cytosol)

17. Nicotinate-nucleotide:dimethylbenzimidazole (rxn02897), EC 2.4.2.21
   Nicotinate ribonucleotide + Dimethylbenzimidazole ⇌ H+ + Niacin + alpha-Ribazole 5'-phosphate  (cytosol)

18. Uroporphyrinogen I carboxy-lyase (rxn03384), EC 4.1.1.37
   4 H+ + UroporphyrinogenI ⇌ 4 CO2 + CoproporphyrinogenI  (cytosol)